S-adenosylmethioninamine biosynthesis in Saccharophagus degradans 2-40

Class: Amine and polyamine biosynthesis. Proteins placed by automatic annotation (unreviewed entries).

Sub-pathway: S-adenosylmethioninamine from S-adenosyl-L-methionine
Step 1 of 1: adenosylmethionine decarboxylase (EC 4.1.1.50). Genes: speH (Sde_1221, Q21LE6)
  S-adenosyl-L-methionine + H(+) = S-adenosyl 3-(methylsulfanyl)propylamine + CO2 [RHEA:15981]
